L-arginine biosynthesis in Salinibacillus kushneri

Class: Amino-acid biosynthesis. Proteins placed by automatic annotation (unreviewed entries).

Sub-pathway: N(2)-acetyl-L-ornithine from L-glutamate
Step 1 of 4: amino-acid N-acetyltransferase (EC 2.3.1.1); glutamate N-acetyltransferase (EC 2.3.1.35). Genes: argJ (SAMN05421676_101372, A0A1H9Z2F6)
  L-glutamate + acetyl-CoA = N-acetyl-L-glutamate + CoA + H(+) [RHEA:24292]
  N(2)-acetyl-L-ornithine + L-glutamate = N-acetyl-L-glutamate + L-ornithine [RHEA:15349]
Step 2 of 4: acetylglutamate kinase (EC 2.7.2.8). Genes: argB (SAMN05421676_101371, A0A1H9Z286)
  N-acetyl-L-glutamate + ATP = N-acetyl-L-glutamyl 5-phosphate + ADP [RHEA:14629]
Step 3 of 4: N-acetyl-gamma-glutamyl-phosphate reductase (EC 1.2.1.38). Genes: argC (SAMN05421676_101373, A0A1H9Z2J0)
  N-acetyl-L-glutamate 5-semialdehyde + phosphate + NADP(+) = N-acetyl-L-glutamyl 5-phosphate + NADPH + H(+) [RHEA:21588]

Sub-pathway: carbamoyl phosphate from bicarbonate
Step 1 of 1: carbamoyl-phosphate synthase (glutamine-hydrolyzing) (EC 6.3.5.5). Genes: carA (SAMN05421676_106245, A0A1I0G9N9), carA (SAMN05421676_10960, A0A1I0HL20)
  hydrogencarbonate + L-glutamine + 2 ATP + H2O = carbamoyl phosphate + L-glutamate + 2 ADP + phosphate + 2 H(+) [RHEA:18633]
  L-glutamine + H2O = L-glutamate + NH4(+) [RHEA:15889]
Step 1 of 1: carbamoyl-phosphate synthase (glutamine-hydrolyzing) (EC 6.3.5.5); carbamoyl-phosphate synthase (ammonia) (EC 6.3.4.16). Genes: carB (SAMN05421676_106246, A0A1I0G9L6), carB (SAMN05421676_10959, A0A1I0HLN3)
  hydrogencarbonate + L-glutamine + 2 ATP + H2O = carbamoyl phosphate + L-glutamate + 2 ADP + phosphate + 2 H(+) [RHEA:18633]
  hydrogencarbonate + NH4(+) + 2 ATP = carbamoyl phosphate + 2 ADP + phosphate + 2 H(+) [RHEA:18029]

Sub-pathway: L-arginine from L-ornithine and carbamoyl phosphate
Step 2 of 3: argininosuccinate synthase (EC 6.3.4.5). Genes: argG (SAMN05421676_106243, A0A1I0G918)
  L-citrulline + L-aspartate + ATP = 2-(N(omega)-L-arginino)succinate + AMP + diphosphate + H(+) [RHEA:10932]
Step 3 of 3: argininosuccinate lyase (EC 4.3.2.1). Genes: argH (SAMN05421676_106244, A0A1I0G949)
  2-(N(omega)-L-arginino)succinate = fumarate + L-arginine [RHEA:24020]

Not placed at a step:
Other members. Genes: argR (SAMN05421676_10658, A0A1I0FRN4)
